Urea cycle in Microvirga subterranea

Class: Nitrogen metabolism. Proteins placed by automatic annotation (unreviewed entries).

Sub-pathway: L-ornithine and urea from L-arginine
Step 1 of 1: arginase (EC 3.5.3.1). Genes: DES45_103284 (A0A370HP65)
  L-arginine + H2O = urea + L-ornithine [RHEA:20569]
